Organism: Stenotrophomonas ginsengisoli. Proteins placed by automatic annotation (unreviewed entries).

Sub-pathway: S-adenosyl-L-methionine from L-methionine
Step 1 of 1: methionine adenosyltransferase (EC 2.5.1.6). Genes: metK (ABB30_10640, A0A0R0D3I6)
  L-methionine + ATP + H2O = S-adenosyl-L-methionine + phosphate + diphosphate [RHEA:21080]

Pathway: S-adenosyl-L-methionine biosynthesis (amino-acid biosynthesis) in Stenotrophomonas ginsengisoli.
